Organism: Theobroma cacao. PlantSEED functional roles with their genes and reactions; genes were assigned by protein similarity to curated Arabidopsis enzymes.

Beta-ureidopropionase (EC 3.5.1.6)
  genes: Thecc1EG007373t1
  H2O + 2 H+ + 3-Ureidopropanoate => CO2 + NH3 + beta-Alanine
Dihydropyrimidine dehydrogenase (EC 1.3.1.2)
  genes: Thecc1EG012994t1
  NADP + Hydrouracil <=> NADPH + H+ + Uracil
Dihydropyrimidinase (EC 3.5.2.2)
  genes: Thecc1EG040900t1
  H2O + Hydrouracil <=> H+ + 3-Ureidopropanoate

PlantSEED subsystem: Beta alanine biosynthesis.
Class: Amino acids
MetaCyc pathways covered: uracil degradation I (reductive)